MapMan bin: External stimuli response > light > UV-B light
Species: Punica granatum
Database: MapMan bin assignment (PLAZA 5.0)
Identifier: 26.1.3
Parent bin: External stimuli response > light
Child terms with annotated genes: External stimuli response > light > UV-B light > photoreceptor (UVR8) (2); External stimuli response > light > UV-B light > transcriptional regulator (HY5) (2); External stimuli response > light > UV-B light > regulatory protein (RUP) (1)

External stimuli response > light > UV-B light > photoreceptor (UVR8) (2):
- PGR102G2655
- PGR119G2502

External stimuli response > light > UV-B light > transcriptional regulator (HY5) (2):
- PGR031G2808
- PGR044G2450

External stimuli response > light > UV-B light > regulatory protein (RUP) (1):
- PGR142G4059
